Glycerophospholipid metabolism in Streptococcus porci DSM 23759
Subsystem of EMBL GEMs Streptococcus porci DSM 23759, a genome-scale metabolic model of Streptococcus porci DSM 23759. It holds 89 reactions and 8 genes.
The model file names no subsystems; reactions are grouped by the subsystem or pathway that their identifiers have in BiGG, VMH, KEGG or MetaCyc, so a group may be only a fragment of its pathway.

- Dodecanoyl-ACP (n-C12:0ACP) + H+ + Phosphate → Acyl carrier protein + Dodecanoly-phosphate (n-C12:0) in the cytosol. Acyl-(acyl carrier protein):phosphate acyltransferase (C12:0), encoded by WP_027974032.1.
- Dodecanoly-phosphate (n-C12:0) + Glycerol 3-phosphate → 1-dodecanoyl-sn-glycerol 3-phosphate + H+ + Phosphate in the cytosol. Acyl-phosphate:glycerol-3-phosphate acyltransferase (C12:0), encoded by WP_027972847.1.
- 1-dodecanoyl-sn-glycerol 3-phosphate + Dodecanoyl-ACP (n-C12:0ACP) → Acyl carrier protein + 1,2-didodecanoyl-sn-glycerol 3-phosphate in the cytosol. 1-tetradecanoyl-sn-glycerol 3-phosphate O-acyltransferase (n-C12:0) (EC 2.3.1.51), no gene assigned.
- CTP + H+ + 1,2-didodecanoyl-sn-glycerol 3-phosphate → CDP-1,2-didodecanoylglycerol + Diphosphate in the cytosol. CDP-diacylglycerol synthetase (n-C12:0) (EC 2.7.7.41), encoded by WP_037618420.1.
- CDP-1,2-didodecanoylglycerol + Glycerol 3-phosphate → CMP + H+ + Phosphatidylglycerophosphate (didodecanoyl, n-C12:0) in the cytosol. Phosphatidylglycerol synthase (n-C12:0) (EC 2.7.8.5), no gene assigned.
- CDP-1,2-didodecanoylglycerol + L-Serine → CMP + H+ + Phosphatidylserine (didodecanoyl, n-C12:0) in the cytosol. Phosphatidylserine syntase (n-C12:0) (EC 2.7.8.8), no gene assigned.
- H+ + Phosphatidylserine (didodecanoyl, n-C12:0) → CO2 + Phosphatidylethanolamine (didodecanoyl, n-C12:0) in the cytosol. Phosphatidylserine decarboxylase (n-C12:0) (EC 4.1.1.65), no gene assigned.
- H+ + Myristoyl-ACP (n-C14:0ACP) + Phosphate → Acyl carrier protein + Tetradecanoyl-phosphate (n-C14:0) in the cytosol. Acyl-(acyl carrier protein):phosphate acyltransferase (C14:0), encoded by WP_027974032.1.
- Glycerol 3-phosphate + Tetradecanoyl-phosphate (n-C14:0) → 1-tetradecanoyl-sn-glycerol 3-phosphate + H+ + Phosphate in the cytosol. Acyl-phosphate:glycerol-3-phosphate acyltransferase (C14:0), encoded by WP_027972847.1.
- 1-tetradecanoyl-sn-glycerol 3-phosphate + Myristoyl-ACP (n-C14:0ACP) → Acyl carrier protein + 1,2-ditetradecanoyl-sn-glycerol 3-phosphate in the cytosol. 1-tetradecanoyl-sn-glycerol 3-phosphate O-acyltransferase (n-C14:0) (EC 2.3.1.51), no gene assigned.
- CTP + H+ + 1,2-ditetradecanoyl-sn-glycerol 3-phosphate → CDP-1,2-ditetradecanoylglycerol + Diphosphate in the cytosol. CDP-diacylglycerol synthetase (n-C14:0) (EC 2.7.7.41), encoded by WP_037618420.1.
- CDP-1,2-ditetradecanoylglycerol + Glycerol 3-phosphate → CMP + H+ + Phosphatidylglycerophosphate (ditetradecanoyl, n-C14:0) in the cytosol. Phosphatidylglycerol synthase (n-C14:0), no gene assigned.
- CDP-1,2-ditetradecanoylglycerol + L-Serine → CMP + H+ + Phosphatidylserine (ditetradecanoyl, n-C14:0) in the cytosol. Phosphatidylserine syntase (n-C14:0), no gene assigned.
- H+ + Phosphatidylserine (ditetradecanoyl, n-C14:0) → CO2 + Phosphatidylethanolamine (ditetradecanoyl, n-C14:0) in the cytosol. Phosphatidylserine decarboxylase (n-C14:0), no gene assigned.
- H+ + Phosphate + Cis-tetradec-7-enoyl-[acyl-carrier protein] (n-C14:1) → Acyl carrier protein + Tetradecanoyl-phosphate (n-C14:1) in the cytosol. Acyl-(acyl carrier protein):phosphate acyltransferase (C14:1), encoded by WP_027974032.1.
- H2O + Tetradecanoyl-phosphate (n-C14:1) → 2 H+ + Phosphate + Tetradecenoate (n-C14:1) in the cytosol. Acylphosphatase (C14:1), encoded by WP_027973463.1.
- 2-Acyl-sn-glycero-3-phosphoethanolamine (n-C14:1) + ATP + Tetradecenoate (n-C14:1) → AMP + Phosphatidylethanolamine (ditetradec-7-enoyl, n-C14:1) + Diphosphate in the cytosol. 2-acyl-glycerophospho-ethanolamine acyltransferase (n-C14:1), no gene assigned.
- H+ + Palmitoyl-ACP (n-C16:0ACP) + Phosphate → Acyl carrier protein + Hexadecanoyl-phosphate (n-C16:0) in the cytosol. Acyl-(acyl carrier protein):phosphate acyltransferase (C16:0), encoded by WP_027974032.1.
- Glycerol 3-phosphate + Hexadecanoyl-phosphate (n-C16:0) → 1-hexadecanoyl-sn-glycerol 3-phosphate + H+ + Phosphate in the cytosol. Acyl-phosphate:glycerol-3-phosphate acyltransferase (C16:0), encoded by WP_027972847.1.
- 1-hexadecanoyl-sn-glycerol 3-phosphate + Palmitoyl-ACP (n-C16:0ACP) → Acyl carrier protein + 1,2-dihexadecanoyl-sn-glycerol 3-phosphate in the cytosol. 1-hexadecanoyl-sn-glycerol 3-phosphate O-acyltransferase (n-C16:0) (EC 2.3.1.51), no gene assigned.
- CTP + H+ + 1,2-dihexadecanoyl-sn-glycerol 3-phosphate → CDP-1,2-dihexadecanoylglycerol + Diphosphate in the cytosol. CDP-diacylglycerol synthetase (n-C16:0) (EC 2.7.7.41), encoded by WP_037618420.1.
- CDP-1,2-dihexadecanoylglycerol + Myo-Inositol → CMP + H+ + Phosphatidyl 1D myo inositol in the cytosol. CDPPT160, no gene assigned.
- CDP-1,2-dihexadecanoylglycerol + Glycerol 3-phosphate → CMP + H+ + Phosphatidylglycerophosphate (dihexadecanoyl, n-C16:0) in the cytosol. Phosphatidylglycerol synthase (n-C16:0) (EC 2.7.8.5), no gene assigned.
- H2O + Hexadecanoyl-phosphate (n-C16:0) → 2 H+ + Hexadecanoate (n-C16:0) + Phosphate in the cytosol. Acylphosphatase (C16:0), encoded by WP_027973463.1.
- 2-Acyl-sn-glycero-3-phosphoethanolamine (n-C16:0) + ATP + Hexadecanoate (n-C16:0) → AMP + Phosphatidylethanolamine (dihexadecanoyl, n-C16:0) + Diphosphate in the cytosol. 2-acyl-glycerophospho-ethanolamine acyltransferase (n-C16:0) (EC 2.3.1.40), no gene assigned.
- H+ + Cis-hexadec-9-enoyl-[acyl-carrier protein] (n-C16:1) + Phosphate → Acyl carrier protein + Hexadecanoyl-phosphate (n-C16:1) in the cytosol. Acyl-(acyl carrier protein):phosphate acyltransferase (C16:1), encoded by WP_027974032.1.
- Glycerol 3-phosphate + Hexadecanoyl-phosphate (n-C16:1) → 1-hexadec-9-enoyl-sn-glycerol 3-phosphate + H+ + Phosphate in the cytosol. Acyl-phosphate:glycerol-3-phosphate acyltransferase (C16:1), encoded by WP_027972847.1.
- 1-hexadec-9-enoyl-sn-glycerol 3-phosphate + Cis-hexadec-9-enoyl-[acyl-carrier protein] (n-C16:1) → Acyl carrier protein + 1,2-dihexadec-9-enoyl-sn-glycerol 3-phosphate in the cytosol. 1-hexadec-7-enoyl-sn-glycerol 3-phosphate O-acyltransferase (n-C16:1) (EC 2.3.1.51), no gene assigned.
- H+ + Octadecanoyl-ACP (n-C18:0ACP) + Phosphate → Acyl carrier protein + Octadecanoyl-phosphate (n-C18:0) in the cytosol. Acyl-(acyl carrier protein):phosphate acyltransferase (C18:0), encoded by WP_027974032.1.
- Glycerol 3-phosphate + Octadecanoyl-phosphate (n-C18:0) → 1-octadecanoyl-sn-glycerol 3-phosphate + H+ + Phosphate in the cytosol. Acyl-phosphate:glycerol-3-phosphate acyltransferase (C18:0), encoded by WP_027972847.1.
- 1-octadecanoyl-sn-glycerol 3-phosphate + Octadecanoyl-ACP (n-C18:0ACP) → Acyl carrier protein + 1,2-dioctadecanoyl-sn-glycerol 3-phosphate in the cytosol. 1-octadecanoyl-sn-glycerol 3-phosphate O-acyltransferase (n-C18:0) (EC 2.3.1.51), no gene assigned.
- CTP + H+ + 1,2-dioctadecanoyl-sn-glycerol 3-phosphate → CDP-1,2-dioctadecanoylglycerol + Diphosphate in the cytosol. CDP-diacylglycerol synthetase (n-C18:0) (EC 2.7.7.41), encoded by WP_037618420.1.
- CDP-1,2-dioctadecanoylglycerol + Glycerol 3-phosphate → CMP + H+ + Phosphatidylglycerophosphate (dioctadecanoyl, n-C18:0) in the cytosol. Phosphatidylglycerol synthase (n-C18:0) (EC 2.7.8.5), no gene assigned.
- CDP-1,2-dioctadecanoylglycerol + L-Serine → CMP + H+ + Phosphatidylserine (dioctadecanoyl, n-C18:0) in the cytosol. Phosphatidylserine syntase (n-C18:0) (EC 2.7.8.8), no gene assigned.
- H+ + Phosphatidylserine (dioctadecanoyl, n-C18:0) → CO2 + Phosphatidylethanolamine (dioctadecanoyl, n-C18:0) in the cytosol. Phosphatidylserine decarboxylase (n-C18:0) (EC 4.1.1.65), no gene assigned.
- H+ + Cis-octadec-11-enoyl-[acyl-carrier protein] (n-C18:1) + Phosphate → Acyl carrier protein + Octadecanoyl-phosphate (n-C18:1) in the cytosol. Acyl-(acyl carrier protein):phosphate acyltransferase (C18:1), encoded by WP_027974032.1.
- Glycerol 3-phosphate + Octadecanoyl-phosphate (n-C18:1) → 1-octadec-11-enoyl-sn-glycerol 3-phosphate + H+ + Phosphate in the cytosol. Acyl-phosphate:glycerol-3-phosphate acyltransferase (C18:1), encoded by WP_027972847.1.
- 1-octadec-11-enoyl-sn-glycerol 3-phosphate + Cis-octadec-11-enoyl-[acyl-carrier protein] (n-C18:1) → Acyl carrier protein + 1,2-dioctadec-11-enoyl-sn-glycerol 3-phosphate in the cytosol. 1-octadec-7-enoyl-sn-glycerol 3-phosphate O-acyltransferase (n-C18:1) (EC 2.3.1.51), no gene assigned.
- CTP + H+ + 1,2-dioctadec-11-enoyl-sn-glycerol 3-phosphate → CDP-1,2-dioctadec-11-enoylglycerol + Diphosphate in the cytosol. CDP-diacylglycerol synthetase (n-C18:1) (EC 2.7.7.41), encoded by WP_037618420.1.
- CDP-1,2-dioctadec-11-enoylglycerol + Glycerol 3-phosphate → CMP + H+ + Phosphatidylglycerophosphate (dioctadec-11-enoyl, n-C18:1) in the cytosol. Phosphatidylglycerol synthase (n-C18:1) (EC 2.7.8.5), no gene assigned.
- CDP-1,2-dioctadec-11-enoylglycerol + L-Serine → CMP + H+ + Phosphatidylserine (dioctadec-11-enoyl, n-C18:1) in the cytosol. Phosphatidylserine syntase (n-C18:1) (EC 2.7.8.8), no gene assigned.
- H+ + Phosphatidylserine (dioctadec-11-enoyl, n-C18:1) → CO2 + Phosphatidylethanolamine (dioctadec-11-enoyl, n-C18:1) in the cytosol. Phosphatidylserine decarboxylase (n-C18:1) (EC 4.1.1.65), no gene assigned.
- 1,2-Diacyl-sn-glycerol (didodecanoyl, n-C12:0) + ATP → ADP + H+ + 1,2-didodecanoyl-sn-glycerol 3-phosphate in the cytosol. Diacylglycerol kinase (n-C12:0), encoded by WP_027973428.1 or WP_027974716.1.
- 1,2-Diacyl-sn-glycerol (ditetradecanoyl, n-C14:0) + ATP → ADP + H+ + 1,2-ditetradecanoyl-sn-glycerol 3-phosphate in the cytosol. Diacylglycerol kinase (n-C14:0), encoded by WP_027973428.1 or WP_027974716.1.
- 1,2-Diacyl-sn-glycerol (dihexadecanoyl, n-C16:0) + ATP → ADP + H+ + 1,2-dihexadecanoyl-sn-glycerol 3-phosphate in the cytosol. Diacylglycerol kinase (n-C16:0) (EC 2.7.1.107), encoded by WP_027973428.1 or WP_027974716.1.
- 1,2-Diacyl-sn-glycerol (dioctadecanoyl, n-C18:0) + ATP → ADP + H+ + 1,2-dioctadecanoyl-sn-glycerol 3-phosphate in the cytosol. Diacylglycerol kinase (n-C18:0), encoded by WP_027973428.1 or WP_027974716.1.
- 1,2-Diacyl-sn-glycerol (dioctadec-11-enoyl, n-C18:1) + ATP → ADP + H+ + 1,2-dioctadec-11-enoyl-sn-glycerol 3-phosphate in the cytosol. Diacylglycerol kinase (n-C18:1), encoded by WP_027973428.1 or WP_027974716.1.
- 2-hexadecanoyl-sn-glycerol 3-phosphate + H2O → Glycerol 3-phosphate + 2 H+ + Hexadecanoate (n-C16:0) in the cytosol. Lysophospholipase L2 (2-acylglycerophosphotidate, n-C16:0) (EC 3.1.1.5), no gene assigned.
- Dodecanoyl-ACP (n-C12:0ACP) + Glycerol 3-phosphate → 1-dodecanoyl-sn-glycerol 3-phosphate + Acyl carrier protein in the cytosol. Glycerol-3-phosphate acyltransferase (C12:0) (EC 2.3.1.15), encoded by WP_027974032.1.
- Glycerol 3-phosphate + Myristoyl-ACP (n-C14:0ACP) → 1-tetradecanoyl-sn-glycerol 3-phosphate + Acyl carrier protein in the cytosol. Glycerol-3-phosphate acyltransferase (C14:0) (EC 2.3.1.15), encoded by WP_027974032.1.
- Glycerol 3-phosphate + Palmitoyl-ACP (n-C16:0ACP) → 1-hexadecanoyl-sn-glycerol 3-phosphate + Acyl carrier protein in the cytosol. Glycerol-3-phosphate acyltransferase (C16:0) (EC 2.3.1.15), encoded by WP_027974032.1.
- Glycerol 3-phosphate + Cis-hexadec-9-enoyl-[acyl-carrier protein] (n-C16:1) → 1-hexadec-9-enoyl-sn-glycerol 3-phosphate + Acyl carrier protein in the cytosol. Glycerol-3-phosphate acyltransferase (C16:1) (EC 2.3.1.15), encoded by WP_027974032.1.
- Glycerol 3-phosphate + Octadecanoyl-ACP (n-C18:0ACP) → 1-octadecanoyl-sn-glycerol 3-phosphate + Acyl carrier protein in the cytosol. Glycerol-3-phosphate acyltransferase (C18:0) (EC 2.3.1.15), encoded by WP_027974032.1.
- Glycerol 3-phosphate + Cis-octadec-11-enoyl-[acyl-carrier protein] (n-C18:1) → 1-octadec-11-enoyl-sn-glycerol 3-phosphate + Acyl carrier protein in the cytosol. Glycerol-3-phosphate acyltransferase (C18:1) (EC 2.3.1.15), encoded by WP_027974032.1.
- Glycerol 3-phosphate + NAD+ ⇌ Dihydroxyacetone phosphate + H+ + NADH in the cytosol. Glycerol-3-phosphate dehydrogenase (NAD) (EC 1.1.1.94), encoded by WP_027973121.1.
- 2-hexadec-9-enoyl-sn-glycerol 3-phosphate + H2O → Glycerol 3-phosphate + 2 H+ + Hexadecenoate (n-C16:1) in the cytosol. Lysophospholipase L2 (2-acylglycerophosphotidate, n-C16:1), no gene assigned.
- 2-Acyl-sn-glycero-3-phosphoethanolamine (n-C12:0) + H2O → Dodecanoate (n-C12:0) + Sn-Glycero-3-phosphoethanolamine + H+ in the cytosol. Lysophospholipase L2 (2-acylglycerophosphoethanolamine, n-C12:0), no gene assigned.
- Sn-Glycero-3-phosphoethanolamine + H2O → Ethanolamine + Glycerol 3-phosphate + H+ in the cytosol. Glycerophosphodiester phosphodiesterase (Glycerophosphoethanolamine) (EC 3.1.4.46), encoded by WP_037618947.1.
- 2-Acyl-sn-glycero-3-phosphoethanolamine (n-C14:0) + H2O → Sn-Glycero-3-phosphoethanolamine + H+ + Tetradecanoate (n-C14:0) in the cytosol. Lysophospholipase L2 (2-acylglycerophosphoethanolamine, n-C14:0), no gene assigned.
- 2-Acyl-sn-glycero-3-phosphoethanolamine (n-C18:1) + H2O → Sn-Glycero-3-phosphoethanolamine + H+ + Octadecenoate (n-C18:1) in the cytosol. Lysophospholipase L2 (2-acylglycerophosphoethanolamine, n-C18:1), no gene assigned.
- 2-Acyl-sn-glycero-3-phosphoglycerol (n-C14:0) + H2O → Glycerophosphoglycerol + H+ + Tetradecanoate (n-C14:0) in the cytosol. Lysophospholipase L2 (2-acylglycerophosphoglycerol, n-C14:0), no gene assigned.
- Glycerophosphoglycerol + H2O → Glycerol + Glycerol 3-phosphate + H+ in the cytosol. Glycerophosphodiester phosphodiesterase (Glycerophosphoglycerol) (EC 3.1.4.46), encoded by WP_037618947.1.
- 2-Acyl-sn-glycero-3-phosphoglycerol (n-C16:0) + H2O → Glycerophosphoglycerol + H+ + Hexadecanoate (n-C16:0) in the cytosol. Lysophospholipase L2 (2-acylglycerophosphoglycerol, n-C16:0), no gene assigned.
- 2-Acyl-sn-glycero-3-phosphoglycerol (n-C18:0) + H2O → Glycerophosphoglycerol + H+ + Octadecanoate (n-C18:0) in the cytosol. Lysophospholipase L2 (2-acylglycerophosphoglycerol, n-C18:0), no gene assigned.
- 2-Acyl-sn-glycero-3-phosphoglycerol (n-C18:1) + H2O → Glycerophosphoglycerol + H+ + Octadecenoate (n-C18:1) in the cytosol. Lysophospholipase L2 (2-acylglycerophosphoglycerol, n-C18:1), no gene assigned.
- H2O + 1,2-didodecanoyl-sn-glycerol 3-phosphate → 1,2-Diacyl-sn-glycerol (didodecanoyl, n-C12:0) + Phosphate in the periplasm. Phosphatidate phosphatase (periplasmic, n-C12:0), no gene assigned.
- H2O + 1,2-ditetradecanoyl-sn-glycerol 3-phosphate → 1,2-Diacyl-sn-glycerol (ditetradecanoyl, n-C14:0) + Phosphate in the periplasm. Phosphatidate phosphatase (periplasmic, n-C14:0), no gene assigned.
- H2O + 1,2-dioctadecanoyl-sn-glycerol 3-phosphate → 1,2-Diacyl-sn-glycerol (dioctadecanoyl, n-C18:0) + Phosphate in the periplasm. Phosphatidate phosphatase (periplasmic, n-C18:0), no gene assigned.
- H2O + 1,2-dioctadec-11-enoyl-sn-glycerol 3-phosphate → 1,2-Diacyl-sn-glycerol (dioctadec-11-enoyl, n-C18:1) + Phosphate in the periplasm. Phosphatidate phosphatase (periplasmic, n-C18:1), no gene assigned.
- H2O + Phosphatidylglycerophosphate (didodecanoyl, n-C12:0) → Phosphatidylglycerol (didodecanoyl, n-C12:0) + Phosphate in the periplasm. Phosphatidylglycerol phosphate phosphatase (periplasm, n-C14:0) (EC 3.1.3.27), no gene assigned.
- H2O + Phosphatidylglycerol (didodecanoyl, n-C12:0) → 1-Acyl-sn-glycero-3-phosphoglycerol (n-C12:0) + Dodecanoate (n-C12:0) + H+ in the periplasm. Phospholipase A2 (phosphatidylglycerol, n-C12:0) (periplasm), no gene assigned.
- 1-Acyl-sn-glycero-3-phosphoglycerol (n-C12:0) + H2O → Dodecanoate (n-C12:0) + Glycerophosphoglycerol + H+ in the periplasm. Lysophospholipase L1 (2-acylglycerophosphoglycerol, n-C12:0) (periplasm), no gene assigned.
- H2O + Phosphatidylglycerophosphate (ditetradecanoyl, n-C14:0) → Phosphatidylglycerol (ditetradecanoyl, n-C14:0) + Phosphate in the periplasm. Phosphatidylglycerol phosphate phosphatase (periplasm, n-C14:0), no gene assigned.
- H2O + Phosphatidylglycerol (ditetradecanoyl, n-C14:0) → 2-Acyl-sn-glycero-3-phosphoglycerol (n-C14:0) + H+ + Tetradecanoate (n-C14:0) in the periplasm. Phospholipase A1 (phosphatidylglycerol, n-C14:0) (periplasm), no gene assigned.
- H2O + Phosphatidylglycerophosphate (dihexadecanoyl, n-C16:0) → Phosphatidylglycerol (dihexadecanoyl, n-C16:0) + Phosphate in the periplasm. Phosphatidylglycerol phosphate phosphatase (periplasm, n-C16:0) (EC 3.1.3.27), no gene assigned.
- H2O + Phosphatidylglycerol (dihexadecanoyl, n-C16:0) → 2-Acyl-sn-glycero-3-phosphoglycerol (n-C16:0) + H+ + Hexadecanoate (n-C16:0) in the periplasm. Phospholipase A1 (phosphatidylglycerol, n-C16:0) (periplasm), no gene assigned.
- H2O + Phosphatidylglycerophosphate (dioctadecanoyl, n-C18:0) → Phosphatidylglycerol (dioctadecanoyl, n-C18:0) + Phosphate in the periplasm. Phosphatidylglycerol phosphate phosphatase (periplasm, n-C18:0) (EC 3.1.3.27), no gene assigned.
- H2O + Phosphatidylglycerol (dioctadecanoyl, n-C18:0) → 2-Acyl-sn-glycero-3-phosphoglycerol (n-C18:0) + H+ + Octadecanoate (n-C18:0) in the periplasm. Phospholipase A1 (phosphatidylglycerol, n-C18:0) (periplasm), no gene assigned.
- H2O + Phosphatidylglycerophosphate (dioctadec-11-enoyl, n-C18:1) → Phosphatidylglycerol (dioctadec-11-enoyl, n-C18:1) + Phosphate in the periplasm. Phosphatidylglycerol phosphate phosphatase (periplasm, n-C18:1) (EC 3.1.3.27), no gene assigned.
- H2O + Phosphatidylglycerol (dioctadec-11-enoyl, n-C18:1) → 2-Acyl-sn-glycero-3-phosphoglycerol (n-C18:1) + H+ + Octadecenoate (n-C18:1) in the periplasm. Phospholipase A1 (phosphatidylglycerol, n-C18:1) (periplasm), no gene assigned.
- H2O + 1,2-dihexadecanoyl-sn-glycerol 3-phosphate → 2-hexadecanoyl-sn-glycerol 3-phosphate + Hexadecanoate (n-C16:0) in the periplasm. Phospholipase A1 (phosphatidate, n-C16:0) (periplasm) (EC 3.1.1.32), no gene assigned.
- H2O + 1,2-dihexadec-9-enoyl-sn-glycerol 3-phosphate → 2-hexadec-9-enoyl-sn-glycerol 3-phosphate + Hexadecenoate (n-C16:1) in the periplasm. Phospholipase A1 (phosphatidate, n-C16:1) (periplasm), no gene assigned.
- H2O + Phosphatidylethanolamine (didodecanoyl, n-C12:0) → 2-Acyl-sn-glycero-3-phosphoethanolamine (n-C12:0) + Dodecanoate (n-C12:0) + H+ in the periplasm. Phospholipase A1 (phosphatidylethanolamine, n-C12:0) (periplasm), no gene assigned.
- H2O + Phosphatidylethanolamine (ditetradecanoyl, n-C14:0) → 2-Acyl-sn-glycero-3-phosphoethanolamine (n-C14:0) + H+ + Tetradecanoate (n-C14:0) in the periplasm. Phospholipase A1 (phosphatidylethanolamine, n-C14:0) (periplasm), no gene assigned.
- H2O + Phosphatidylethanolamine (ditetradec-7-enoyl, n-C14:1) → 2-Acyl-sn-glycero-3-phosphoethanolamine (n-C14:1) + H+ + Tetradecenoate (n-C14:1) in the periplasm. Phospholipase A1 (phosphatidylethanolamine, n-C14:1) (periplasm), no gene assigned.
- H2O + Phosphatidylethanolamine (dihexadecanoyl, n-C16:0) → 2-Acyl-sn-glycero-3-phosphoethanolamine (n-C16:0) + H+ + Hexadecanoate (n-C16:0) in the periplasm. Phospholipase A1 (phosphatidylethanolamine, n-C16:0) (periplasm) (EC 3.1.1.32), no gene assigned.
- H2O + Phosphatidylethanolamine (dioctadec-11-enoyl, n-C18:1) → 2-Acyl-sn-glycero-3-phosphoethanolamine (n-C18:1) + H+ + Octadecenoate (n-C18:1) in the periplasm. Phospholipase A1 (phosphatidylethanolamine, n-C18:1) (periplasm), no gene assigned.
- H2O + Phosphatidylethanolamine (dioctadecanoyl, n-C18:0) → 1-Acyl-sn-glycero-3-phosphoethanolamine (n-C18:0) + H+ + Octadecanoate (n-C18:0) in the periplasm. Phospholipase A2 (phosphatidylethanolamine, n-C18:0) (periplasm), no gene assigned.
- 1-Acyl-sn-glycero-3-phosphoethanolamine (n-C18:0) + H2O → Sn-Glycero-3-phosphoethanolamine + H+ + Octadecanoate (n-C18:0) in the periplasm. Lysophospholipase L1 (2-acylglycerophosphoethanolamine, n-C18:0) (periplasm), no gene assigned.

Genes: WP_027974032.1, WP_027972847.1, WP_027973463.1, WP_027973428.1, WP_027974716.1, WP_037618420.1, WP_027973121.1, WP_037618947.1